Pathway: Meiosis - yeast - Trichophyton verrucosum
KEGG pathway tve04113
Organism: Trichophyton verrucosum (Eukaryotes > Fungi > Ascomycetes > Eurotiomycetes)
The steps and any description are KEGG's general ones. This genome's genes are matched to them by orthology.
Class: Cellular Processes > Cell growth and death

[Interactions and regulation (reference wiring, genes placed by orthology)]
* D-Glucose is linked to TRV_02395 [GNAI]/TRV_04023 [GNAI]/TRV_06538 [GNAI] (relation type not given).
* TRV_02395 [GNAI]/TRV_04023 [GNAI]/TRV_06538 [GNAI] activates TRV_02295 [adenylate cyclase].
* TRV_07268 [KRAS]/TRV_07650 [KRAS] activates TRV_02295 [adenylate cyclase].
* TRV_03977 [HORMAD] indirectly inhibits TRV_05451 [SWE1] by phosphorylation.
* TRV_05451 [SWE1] inhibits TRV_04278 [CDC28] by phosphorylation.
* TRV_07307 [HRAD1] binds TRV_01934 [HRAD17].
* The complex of TRV_00163 [MAD2] + TRV_00479 [MAD1] inhibits the complex of TRV_07666 [APC1] group (TRV_07666 [APC1], TRV_02628 [APC2], TRV_05342 [APC3], TRV_01494 [APC4], TRV_02040 [APC5], TRV_02041 [APC5], TRV_05917 [APC6], TRV_06756 [APC8], TRV_07135 [APC10]) + TRV_02126 [CDC20].
* TRV_02144 [PKA]/TRV_02424 [PKA] activates TRV_07259 [EFG1] by phosphorylation.
* TRV_01158 [ESP1] inhibits the complex of TRV_03485 [SMC3] + TRV_01571 [SMC1] + TRV_00214 [STAG1_2] and TRV_01356 [CDC14].
* TRV_01356 [CDC14] indirectly activates TRV_04278 [CDC28].
* TRV_01158 [ESP1] inhibits the complex of TRV_03485 [SMC3] + TRV_01571 [SMC1] + TRV_00214 [STAG1_2].
* TRV_02144 [PKA]/TRV_02424 [PKA] inhibits TRV_01962 [RIM15] by phosphorylation.
* TRV_04278 [CDC28] activates TRV_00750 [CDC6] by phosphorylation.
* TRV_00750 [CDC6] binds TRV_07998 [ORC1] group (TRV_07998 [ORC1], TRV_03331 [ORC2], TRV_01428 [ORC3], TRV_02986 [ORC4], TRV_05700 [ORC5], TRV_00600 [ORC6]).
* TRV_07998 [ORC1] group binds TRV_05927 [MCM5] group (TRV_05927 [MCM5], TRV_03215 [MCM7], TRV_01449 [MCM4], TRV_03727 [MCM2], TRV_03149 [MCM3], TRV_05124 [MCM6]).
* TRV_03790 [IME2] activates TRV_01847 [NDT80] by phosphorylation.
* TRV_03443 [CDC45] binds TRV_05927 [MCM5] group.
* The complex of TRV_07583 [CDC7] + TRV_02332 [DBF4] activates TRV_05927 [MCM5] group by phosphorylation.

[Genes]
* TRV_04550: hypothetical protein [K07203; EC 2.7.11.1]
* TRV_04278: hypothetical protein [K04563; EC 2.7.11.22]
* TRV_00110: MFS monosaccharide transporter, putative [K08139]
* TRV_07488: MFS monosaccharide transporter, putative [K08139]
* TRV_05497: hypothetical protein [K12761; EC 2.7.11.1]
* TRV_02395: hypothetical protein [K04630]
* TRV_04023: hypothetical protein [K04630]
* TRV_06538: hypothetical protein [K04630]
* TRV_07268: hypothetical protein [K07827]
* TRV_07650: hypothetical protein [K07827]
* TRV_02295: hypothetical protein [K01768; EC 4.6.1.1]
* TRV_02144: hypothetical protein [K04345; EC 2.7.11.11]
* TRV_02424: hypothetical protein [K04345; EC 2.7.11.11]
* TRV_07259: hypothetical protein [K12763]
* TRV_03790: hypothetical protein [K12765; EC 2.7.11.1]
* TRV_00750: hypothetical protein [K02213]
* TRV_07998: hypothetical protein [K02603]
* TRV_03331: hypothetical protein [K02604]
* TRV_01428: origin recognition complex subunit 3, putative [K02605]
* TRV_02986: origin recognition complex subunit Orc4, putative [K02606]
* TRV_05700: origin recognition complex subunit Orc5, putative [K02607]
* TRV_00600: hypothetical protein [K02608]
* TRV_03727: hypothetical protein [K02540; EC 5.6.2.3]
* TRV_03149: hypothetical protein [K02541; EC 5.6.2.3]
* TRV_01449: hypothetical protein [K02212; EC 5.6.2.3]
* TRV_05927: hypothetical protein [K02209; EC 5.6.2.3]
* TRV_05124: hypothetical protein [K02542; EC 5.6.2.3]
* TRV_03215: hypothetical protein [K02210; EC 5.6.2.3]
* TRV_03443: hypothetical protein [K06628]
* TRV_07583: cell cycle protein kinase, putative [K02214; EC 2.7.11.1]
* TRV_02332: G1/S regulator NimO, putative [K02309]
* TRV_01962: hypothetical protein [K12767; EC 2.7.11.36]
* TRV_03113: hypothetical protein [K10872]
* TRV_01847: NDT80 / PhoG like DNA-binding family protein [K12769]
* TRV_01356: hypothetical protein [K06639; EC 3.1.3.16, 3.1.3.48]
* TRV_01674: hypothetical protein [K06269; EC 3.1.3.16]
* TRV_03824: hypothetical protein [K06269; EC 3.1.3.16]
* TRV_03977: meiosis specific protein Hop1, putative [K12778]
* TRV_05451: hypothetical protein [K03114; EC 2.7.11.1]
* TRV_07307: hypothetical protein [K02830; EC 3.1.11.2]
* TRV_01934: cell cycle checkpoint protein Rad17, putative [K06662]
* TRV_03991: hypothetical protein [K02216; EC 2.7.11.1]
* TRV_01158: separin, putative [K02365; EC 3.4.22.49]
* TRV_01571: hypothetical protein [K06636]
* TRV_03485: hypothetical protein [K06669]
* TRV_00214: hypothetical protein [K06671]
* TRV_00163: hypothetical protein [K02537]
* TRV_00479: hypothetical protein [K06679]
* TRV_07666: hypothetical protein [K03348]
* TRV_02628: hypothetical protein [K03349]
* TRV_05342: hypothetical protein [K03350]
* TRV_01494: hypothetical protein [K03351]
* TRV_02040: hypothetical protein [K03352]
* TRV_02041: anaphase-promoting complex subunit Apc5, putative [K03352]
* TRV_05917: hypothetical protein [K03353]
* TRV_06756: hypothetical protein [K03355]
* TRV_07135: anaphase promoting complex subunit 10 (APC10), putative [K03357]
* TRV_02126: hypothetical protein [K03363]
* TRV_04131: hypothetical protein [K02178; EC 2.7.11.1]
* TRV_05920: hypothetical protein [K11584]
* TRV_03388: hypothetical protein [K04382; EC 3.1.3.16]
* TRV_05536: hypothetical protein [K03456]
